L-threonine biosynthesis in Lutibacter flavus

Class: Amino-acid biosynthesis. Proteins placed by automatic annotation (unreviewed entries).

Sub-pathway: L-threonine from L-aspartate
Step 1 of 5: aspartate kinase (EC 2.7.2.4). Genes: SAMN04488111_1628 (A0A238X726), SAMN04488111_2289 (A0A238Y4W2)
  L-aspartate + ATP = 4-phospho-L-aspartate + ADP [RHEA:23776]
Step 1 of 5: aspartate kinase (EC 2.7.2.4); homoserine dehydrogenase (EC 1.1.1.3). Genes: SAMN04488111_0760 (A0A238VMY8), SAMN04488111_2867 (A0A238YX65)
  L-aspartate + ATP = 4-phospho-L-aspartate + ADP [RHEA:23776]
  L-homoserine + NAD(+) = L-aspartate 4-semialdehyde + NADH + H(+) [RHEA:15757]
  L-homoserine + NADP(+) = L-aspartate 4-semialdehyde + NADPH + H(+) [RHEA:15761]
Step 2 of 5: aspartate-semialdehyde dehydrogenase (EC 1.2.1.11). Genes: asd (SAMN04488111_1452, A0A238X0T0)
  L-aspartate 4-semialdehyde + phosphate + NADP(+) = 4-phospho-L-aspartate + NADPH + H(+) [RHEA:24284]
Step 4 of 5: homoserine kinase (EC 2.7.1.39). Genes: thrB (SAMN04488111_0761, A0A238VMY5)
  L-homoserine + ATP = O-phospho-L-homoserine + ADP + H(+) [RHEA:13985]
Step 5 of 5: threonine synthase (EC 4.2.3.1). Genes: SAMN04488111_0762 (A0A238VQH5)
  O-phospho-L-homoserine + H2O = L-threonine + phosphate [RHEA:10840]
